One subsystem of EMBL GEMs Soonwooa buanensis DSM 22323, a genome-scale metabolic model of Soonwooa buanensis DSM 22323: 3 reactions and 1 gene.
The model file names no subsystems; reactions are grouped by the subsystem or pathway that their identifiers have in BiGG, VMH, KEGG or MetaCyc, so a group may be only a fragment of its pathway.

1. L-cysteine, EC 4.2.1.22
   Hydrogen sulfide + L-Serine -> L-Cysteine + H2O  (cytosol)
   Genes: WP_079667036.1

2. Glycine-cleavage complex, EC 1.4.4.2
   Glycine + H+ + Lipoylprotein -> CO2 + S Aminomethyldihydrolipoylprotein  (cytosol)

3. Dihydrolipoamide dehydrogenase
   Nicotinamide adenine dinucleotide + Dihydrolipoyl carrier protein LarG -> H+ + Nicotinamide adenine dinucleotide - reduced + Lipoyl carrier protein LarG  (cytosol)

Subsystem: Glycine, serine and threonine metabolism